Plant cellulose biosynthesis in Sorghum bicolor

Class: Glycan metabolism. Proteins placed by automatic annotation (unreviewed entries).

Member: cellulose synthase (UDP-forming) (EC 2.4.1.12). Genes: SORBI_3001G021500 (C5WTX2), SORBI_3001G045700 (C5WW42), SORBI_3001G224300 (C5WZC2), SORBI_3002G094600 (C5X2N9), SORBI_3002G075500 (C5XCS1), SORBI_3002G205500 (C5XCX3), SORBI_3009G063400 (C5Z153), SORBI_3010G196300 (A0A194YKC0), SORBI_3003G049600 (A0A1B6Q1D8), SORBI_3002G118700 (A0A1B6QAN4)
  [(1->4)-beta-D-glucosyl](n) + UDP-alpha-D-glucose = [(1->4)-beta-D-glucosyl](n+1) + UDP + H(+) [RHEA:19929]
